Folate biosynthesis in Thermaerobacter marianensis DSM 12885

Genome GCF_000184705.1 (Clostridia); 5 of 9 orthologous groups present.

- FolE, GTP cyclohydrolase I (COG0302; EC 3.5.4.16): TMAR_RS07095 (WP_013495811.1, 196 aa)
  GTP + H2O = 7,8-dihydroneopterin 3'-triphosphate + formate + H(+)
- FolB, Dihydroneopterin aldolase (COG1539; EC 4.1.2.25): TMAR_RS13520 (WP_013494568.1, 445 aa)
  7,8-dihydroneopterin = 6-hydroxymethyl-7,8-dihydropterin + glycolaldehyde
- FolK, 7,8-dihydro-6-hydroxymethylpterin-pyrophosphokinase (COG0801; EC 2.7.6.3): TMAR_RS00790 (WP_013494569.1, 197 aa)
  6-hydroxymethyl-7,8-dihydropterin + ATP = (7,8-dihydropterin-6-yl)methyl diphosphate + AMP + H(+)
- FolP, Dihydropteroate synthase (COG0294; EC 2.5.1.15): TMAR_RS13520 (WP_013494568.1, 445 aa), TMAR_RS13805 (WP_242822486.1, 612 aa)
  (7,8-dihydropterin-6-yl)methyl diphosphate + 4-aminobenzoate = 7,8-dihydropteroate + diphosphate
- FolC, Folylpolyglutamate synthase/Dihydrofolate synthase (COG0285; EC 6.3.2.12;EC 6.3.2.17): TMAR_RS01485 (WP_013494703.1, 557 aa)
  7,8-dihydropteroate + L-glutamate + ATP = 7,8-dihydrofolate + ADP + phosphate + H(+); (6S)-5,6,7,8-tetrahydrofolyl-(gamma-L-Glu)(n) + L-glutamate + ATP = (6S)-5,6,7,8-tetrahydrofolyl-(gamma-L-Glu)(n+1) + ADP + phosphate + H(+)
Not found in this genome: FolE2 (COG1469), NIF3 (COG0327), PhoA (COG1785), FolA (COG0262)
